Tyrosine, Tryptophan, and Phenylalanine Metabolism in Acidovorax wautersii DSM 27981
Subsystem of EMBL GEMs Acidovorax wautersii DSM 27981, a genome-scale metabolic model of Acidovorax wautersii DSM 27981. It holds 20 reactions and 26 genes.
The model file names no subsystems; reactions are grouped by the subsystem or pathway that their identifiers have in BiGG, VMH, KEGG or MetaCyc, so a group may be only a fragment of its pathway.

- D-Erythrose 4-phosphate + H2O + Phosphoenolpyruvate => 2-Dehydro-3-deoxy-D-arabino-heptonate 7-phosphate + Phosphate in the cytosol. 3-deoxy-D-arabino-heptulosonate 7-phosphate synthetase (EC 2.5.1.54), encoded by WP_092937476.1 or WP_092940604.1.
- 2-Dehydro-3-deoxy-D-arabino-heptonate 7-phosphate => 3-Dehydroquinate + Phosphate in the cytosol. 3-dehydroquinate synthase (EC 4.2.3.4), encoded by WP_092940511.1.
- 3-Dehydroquinate => 3-Dehydroshikimate + H2O in the cytosol. 3-dehydroquinate dehydratase, irreversible (EC 4.2.1.10), encoded by WP_092937883.1.
- 3-Dehydroshikimate + H+ + NADPH <=> NADP+ + Shikimate in the cytosol. Shikimate dehydrogenase (EC 1.1.1.282), encoded by WP_092940617.1 or WP_092940700.1 or WP_092940897.1.
- ATP + Shikimate => ADP + H+ + Shikimate 5-phosphate in the cytosol. Shikimate kinase (EC 2.7.1.71), encoded by WP_092937757.1.
- Phosphoenolpyruvate + Shikimate 5-phosphate <=> 5-O-(1-Carboxyvinyl)-3-phosphoshikimate + Phosphate in the cytosol. 3-phosphoshikimate 1-carboxyvinyltransferase (EC 2.5.1.19), encoded by WP_092936655.1 or WP_092936657.1.
- 5-O-(1-Carboxyvinyl)-3-phosphoshikimate => Chorismate + Phosphate in the cytosol. Chorismate synthase (EC 4.2.3.5), encoded by WP_092941420.1.
- Chorismate + L-Glutamine => Anthranilate + L-Glutamate + H+ + Pyruvate in the cytosol. Anthranilate synthase (EC 4.1.3.27), encoded by WP_092937011.1 or (WP_092940876.1 and WP_092940878.1).
- Anthranilate + 5-Phospho-alpha-D-ribose 1-diphosphate => Diphosphate + N-(5-Phospho-D-ribosyl)anthranilate in the cytosol. Anthranilate phosphoribosyltransferase (EC 2.4.2.18), encoded by WP_092937011.1 or WP_092940879.1.
- N-(5-Phospho-D-ribosyl)anthranilate => 1-(2-Carboxyphenylamino)-1-deoxy-D-ribulose 5-phosphate in the cytosol. Phosphoribosylanthranilate isomerase (irreversible) (EC 5.3.1.24), encoded by WP_092939187.1.
- 1-(2-Carboxyphenylamino)-1-deoxy-D-ribulose 5-phosphate + H+ => C'-(3-Indolyl)-glycerol 3-phosphate + CO2 + H2O in the cytosol. Indole-3-glycerol-phosphate synthase (EC 4.1.1.48), encoded by WP_092940880.1.
- C'-(3-Indolyl)-glycerol 3-phosphate + L-Serine => Glyceraldehyde 3-phosphate + H2O + L-Tryptophan in the cytosol. Tryptophan synthase (indoleglycerol phosphate) (EC 4.2.1.20), encoded by WP_092939188.1 and WP_092939253.1.
- C'-(3-Indolyl)-glycerol 3-phosphate => Glyceraldehyde 3-phosphate + Indole in the cytosol. Tryptophan synthase (indoleglycerol phosphate) (EC 4.2.1.20), encoded by WP_092939253.1.
- Indole + L-Serine => H2O + L-Tryptophan in the cytosol. Tryptophan synthase (indole) (EC 4.2.1.20), encoded by WP_092939188.1.
- 2-Oxoglutarate + L-Phenylalanine <=> L-Glutamate + Phenylpyruvate in the cytosol. Phenylalanine transaminase (EC 2.6.1.9), encoded by WP_092937072.1 or WP_092937172.1 or WP_092937949.1 or WP_092939021.1 or WP_092939285.1 or WP_092939307.1.
- 2-Oxoglutarate + L-Tyrosine <=> 3-(4-Hydroxyphenyl)pyruvate + L-Glutamate in the cytosol. Tyrosine transaminase (EC 2.6.1.1, 2.6.1.5, 2.6.1.57), encoded by WP_092937172.1 or WP_092939021.1 or WP_092939307.1.
- Chorismate => Prephenate in the cytosol. Chorismate mutase (EC 5.4.99.5), encoded by WP_092936653.1.
- NAD+ + Prephenate => 3-(4-Hydroxyphenyl)pyruvate + CO2 + NADH in the cytosol. Prephenate dehydrogenase (EC 1.3.1.12), encoded by WP_092936655.1.
- H+ + Prephenate => CO2 + H2O + Phenylpyruvate in the cytosol. Prephenate dehydratase (EC 4.2.1.91), encoded by WP_092936653.1.
- CoA + Indolepyruvate + Ferredoxin (oxidized form 4:2) <=> CO2 + H+ + Ferredoxin (reduced form 4:2) + S-2-(indol-3-yl)acetyl-CoA in the cytosol. Indolepyruvate ferredoxin oxidoreductase, no gene assigned.